EMBL GEMs Tessaracoccus flavus RP1T: Histidine metabolism
Organism: Tessaracoccus flavus RP1T
10 reactions and 11 genes.
The model file names no subsystems; reactions are grouped by the subsystem or pathway that their identifiers have in BiGG, VMH, KEGG or MetaCyc, so a group may be only a fragment of its pathway.

- ATP + Alpha-D-Ribose 5-phosphate <=> AMP + H+ + 5-Phospho-alpha-D-ribose 1-diphosphate in the cytosol. Phosphoribosylpyrophosphate synthetase (EC 2.7.6.1), encoded by WP_077343053.1 or WP_077344015.1.
- ATP + 5-Phospho-alpha-D-ribose 1-diphosphate => Diphosphate + 1-(5-Phosphoribosyl)-ATP in the cytosol. ATP phosphoribosyltransferase (EC 2.4.2.17), encoded by WP_077342223.1.
- H2O + 1-(5-Phosphoribosyl)-ATP => H+ + Diphosphate + 1-(5-Phosphoribosyl)-AMP in the cytosol. Phosphoribosyl-ATP pyrophosphatase (EC 3.6.1.31), encoded by WP_077341654.1 or WP_077342225.1.
- H2O + 1-(5-Phosphoribosyl)-AMP => 1-(5-Phosphoribosyl)-5-[(5-phosphoribosylamino)methylideneamino]imidazole-4-carboxamide in the cytosol. Phosphoribosyl-AMP cyclohydrolase (EC 3.5.4.19), encoded by WP_077341654.1.
- 1-(5-Phosphoribosyl)-5-[(5-phosphoribosylamino)methylideneamino]imidazole-4-carboxamide <=> 5-[(5-phospho-1-deoxyribulos-1-ylamino)methylideneamino]-1-(5-phosphoribosyl)imidazole-4-carboxamide in the cytosol. 1-(5-phosphoribosyl)-5-[(5-phosphoribosylamino)methylideneamino)imidazole-4-carboxamide isomerase (EC 5.3.1.16), encoded by WP_077344237.1.
- L-Glutamine + 5-[(5-phospho-1-deoxyribulos-1-ylamino)methylideneamino]-1-(5-phosphoribosyl)imidazole-4-carboxamide => 5-Amino-1-(5-Phospho-D-ribosyl)imidazole-4-carboxamide + D-erythro-1-(Imidazol-4-yl)glycerol 3-phosphate + L-Glutamate + H+ in the cytosol. Imidazole-glycerol-3-phosphate synthase (EC 4.1.3.-), encoded by WP_077342128.1.
- D-erythro-1-(Imidazol-4-yl)glycerol 3-phosphate => H2O + 3-(Imidazol-4-yl)-2-oxopropyl phosphate in the cytosol. Imidazoleglycerol-phosphate dehydratase (EC 4.2.1.19), encoded by WP_077341637.1.
- L-Glutamate + 3-(Imidazol-4-yl)-2-oxopropyl phosphate => 2-Oxoglutarate + L-Histidinol phosphate in the cytosol. Histidinol-phosphate transaminase (EC 2.6.1.9), encoded by WP_077341638.1.
- H2O + L-Histidinol phosphate => L-Histidinol + Phosphate in the cytosol. Histidinol-phosphatase (EC 3.1.3.15), encoded by WP_077341771.1.
- H2O + L-Histidinol + 2 Nicotinamide adenine dinucleotide => 3 H+ + L-Histidine + 2 Nicotinamide adenine dinucleotide - reduced in the cytosol. Histidinol dehydrogenase (EC 1.1.1.23), encoded by WP_077341639.1.